A KEGG organism pathway
Organism: Burkholderia latens (Prokaryotes > Bacteria > Betaproteobacteria > Burkholderia)
Projected from a reference pathway through KEGG orthologs, so not all of it need apply to this organism.

Reactions
  Daidzin => Daidzein. Daidzin + H2O <=> Daidzein + beta-D-Glucose (R13051, EC 3.2.1.21). Catalysed by beta-glucosidase: WK25_23445.
  Genistin => Genistein. Genistin + H2O <=> Genistein + beta-D-Glucose (R13052, EC 3.2.1.21). Catalysed by beta-glucosidase: WK25_23445.
  Isoquercitrin => Quercetin. Isoquercitrin + H2O <=> Quercetin + beta-D-Glucose (R13065, EC 3.2.1.21). Catalysed by beta-glucosidase: WK25_23445.
  Naringenin 7-O-beta-D-glucoside => Naringenin. Naringenin 7-O-beta-D-glucoside + H2O <=> Naringenin + beta-D-Glucose (R13081, EC 3.2.1.21). Catalysed by beta-glucosidase: WK25_23445.

Name of this pathway: Degradation of flavonoids - Burkholderia latens
KEGG pathway blat00946
Class: Metabolism > Biosynthesis of other secondary metabolites
